Pathway: Chloroalkane and chloroalkene degradation - Acinetobacter junii
KEGG pathway ajn00625
Organism: Acinetobacter junii (Prokaryotes > Bacteria > other Gammaproteobacteria > Acinetobacter)
Genes are placed on KEGG's reference pathway by orthology. The organism may not use every step.
Only part of this genome's gene assignments is listed here.
Class: Metabolism > Xenobiotics biodegradation and metabolism

## Reactions
  trans-3-Chloro-2-propene-1-ol => trans-3-Chloroallyl aldehyde. trans-3-Chloro-2-propene-1-ol + NAD+ <=> trans-3-Chloroallyl aldehyde + NADH + H+ (R05233, EC 1.1.1.1). Catalysed by S-(hydroxymethyl)glutathione dehydrogenase / alcohol dehydrogenase: BVL33_08680; alcohol dehydrogenase: BVL33_10015.
  cis-3-Chloro-2-propene-1-ol => cis-3-Chloroallyl aldehyde. cis-3-Chloro-2-propene-1-ol + NAD+ <=> cis-3-Chloroallyl aldehyde + NADH + H+ (R05234, EC 1.1.1.1). Catalysed by S-(hydroxymethyl)glutathione dehydrogenase / alcohol dehydrogenase: BVL33_08680; alcohol dehydrogenase: BVL33_10015.
